Pathway: Pyruvate metabolism - Chitinibacter mangrovi
KEGG pathway cmav00620
Organism: Chitinibacter mangrovi (Prokaryotes > Bacteria > Betaproteobacteria > Chitinibacter)
Projected from a reference pathway through KEGG orthologs, so not all of it need apply to this organism.
Only part of this genome's gene assignments is listed here.
Class: Metabolism > Carbohydrate metabolism

## Pyruvate oxidation, pyruvate => acetyl-CoA (module M00307, complete in this genome)
(1) Pyruvate + Thiamin diphosphate => 2-(alpha-Hydroxyethyl)thiamine diphosphate. Pyruvate + Thiamin diphosphate <=> 2-(alpha-Hydroxyethyl)thiamine diphosphate + CO2 (R00014, EC 1.2.4.1). Catalysed by pyruvate dehydrogenase E1 component: aceE (ABHF33_11635).
(2) 2-(alpha-Hydroxyethyl)thiamine diphosphate + Enzyme N6-(lipoyl)lysine <=> [Dihydrolipoyllysine-residue acetyltransferase] S-acetyldihydrolipoyllysine + Thiamin diphosphate (R03270, EC 1.2.4.1). Catalysed by pyruvate dehydrogenase E1 component: aceE.
(3) [Dihydrolipoyllysine-residue acetyltransferase] S-acetyldihydrolipoyllysine <=> Acetyl-CoA + Enzyme N6-(dihydrolipoyl)lysine. Acetyl-CoA + Enzyme N6-(dihydrolipoyl)lysine <=> CoA + [Dihydrolipoyllysine-residue acetyltransferase] S-acetyldihydrolipoyllysine (R02569, EC 2.3.1.12). Catalysed by pyruvate dehydrogenase E2 component (dihydrolipoyllysine-residue acetyltransferase): aceF (ABHF33_11630).
- Alternative to steps 1-3: Pyruvate => Acetyl-CoA. Pyruvate + CoA + NAD+ <=> Acetyl-CoA + CO2 + NADH + H+ (R00209, EC 1.2.1.104). Catalysed by pyruvate dehydrogenase E1 component: aceE; dihydrolipoyl dehydrogenase: lpdA (ABHF33_02025), lpdA (ABHF33_11625); pyruvate dehydrogenase E2 component (dihydrolipoyllysine-residue acetyltransferase): aceF.
(4) Enzyme N6-(dihydrolipoyl)lysine <=> Enzyme N6-(lipoyl)lysine. Enzyme N6-(dihydrolipoyl)lysine + NAD+ <=> Enzyme N6-(lipoyl)lysine + NADH + H+ (R07618, EC 1.8.1.4). Catalysed by dihydrolipoyl dehydrogenase: lpdA.

## Further reactions
- Phosphoenolpyruvate => Oxaloacetate. Orthophosphate + Oxaloacetate <=> H2O + Phosphoenolpyruvate + CO2 (R00345, EC 4.1.1.31). Catalysed by phosphoenolpyruvate carboxylase: ppc (ABHF33_02345).
- Acetyl-CoA <=> Acetyl phosphate. Acetyl-CoA + Orthophosphate <=> CoA + Acetyl phosphate (R00230, EC 2.3.1.8). Catalysed by phosphate acetyltransferase: pta (ABHF33_07660).
- Phosphoenolpyruvate => Pyruvate. ATP + Pyruvate <=> ADP + Phosphoenolpyruvate (R00200, EC 2.7.1.40). Catalysed by pyruvate kinase: pyk (ABHF33_02175), pyk (ABHF33_02680).
- Acetyl-CoA + Formate <=> Pyruvate. Acetyl-CoA + Formate <=> CoA + Pyruvate (R00212, EC 2.3.1.54). Catalysed by formate C-acetyltransferase: pflB (ABHF33_16860).
- Acetate <=> Acetyl adenylate. ATP + Acetate <=> Diphosphate + Acetyl adenylate (R00316, EC 6.2.1.1). Catalysed by acetyl-CoA synthetase: acs (ABHF33_11400).
- Acetyl adenylate <=> Acetyl-CoA. Acetyl adenylate + CoA <=> AMP + Acetyl-CoA (R00236, EC 6.2.1.1). Catalysed by acetyl-CoA synthetase: acs.
- Acetyl-CoA => (S)-Malate. (S)-Malate + CoA <=> Acetyl-CoA + H2O + Glyoxylate (R00472, EC 2.3.3.9). Catalysed by malate synthase: aceB (ABHF33_03445).
- Acetyl-CoA => Malonyl-CoA. ATP + Acetyl-CoA + HCO3- <=> ADP + Orthophosphate + Malonyl-CoA (R00742, EC 6.4.1.2). Catalysed by acetyl-CoA carboxylase, biotin carboxylase subunit: accC (ABHF33_13650); acetyl-CoA carboxylase carboxyl transferase subunit beta: accD (ABHF33_16405); acetyl-CoA carboxylase biotin carboxyl carrier protein: accB (ABHF33_13655).
- Phosphoenolpyruvate => Pyruvate. Nucleoside triphosphate + Pyruvate <=> NDP + Phosphoenolpyruvate (R02320, EC 2.7.1.40). Catalysed by pyruvate kinase: pyk.
- Acetaldehyde <=> Acetyl-CoA. Acetaldehyde + CoA + NAD+ <=> Acetyl-CoA + NADH + H+ (R00228, EC 1.2.1.10). Catalysed by acetaldehyde dehydrogenase / alcohol dehydrogenase: adhE (ABHF33_16580).
- Ethanol <=> Acetaldehyde. Ethanol + NAD+ <=> Acetaldehyde + NADH + H+ (R00754, EC 1.1.1.1). Catalysed by acetaldehyde dehydrogenase / alcohol dehydrogenase: adhE.
- (R)-S-Lactoylglutathione => (R)-Lactate. (R)-S-Lactoylglutathione + H2O <=> Glutathione + (R)-Lactate (R01736, EC 3.1.2.6). Catalysed by hydroxyacylglutathione hydrolase: gloB (ABHF33_04660).

## Modules complete in this genome
- Phosphate acetyltransferase-acetate kinase pathway, acetyl-CoA => acetate (M00579)
- Pyruvate oxidation, pyruvate => acetyl-CoA (M00307)
